Pathway: Degradation of flavonoids - Cupriavidus gilardii
KEGG pathway cgd00946
Organism: Cupriavidus gilardii (Prokaryotes > Bacteria > Betaproteobacteria > Cupriavidus)
The steps and any description are KEGG's general ones. This genome's genes are matched to them by orthology.
Class: Metabolism > Biosynthesis of other secondary metabolites

Reactions
  Daidzin => Daidzein. Daidzin + H2O <=> Daidzein + beta-D-Glucose (R13051, EC 3.2.1.21). Catalysed by beta-glucosidase: bglX (CR3_4396).
  Genistin => Genistein. Genistin + H2O <=> Genistein + beta-D-Glucose (R13052, EC 3.2.1.21). Catalysed by beta-glucosidase: bglX.
  Isoquercitrin => Quercetin. Isoquercitrin + H2O <=> Quercetin + beta-D-Glucose (R13065, EC 3.2.1.21). Catalysed by beta-glucosidase: bglX.
  Naringenin 7-O-beta-D-glucoside => Naringenin. Naringenin 7-O-beta-D-glucoside + H2O <=> Naringenin + beta-D-Glucose (R13081, EC 3.2.1.21). Catalysed by beta-glucosidase: bglX.
